A KEGG organism pathway
Organism: Leptotrichia alba (Prokaryotes > Bacteria > Fusobacteriota > Leptotrichia)
Derived from the reference map by orthology, which does not show that the pathway is active here.
Only part of this genome's gene assignments is listed here.

Reactions
* Acetyl-CoA <=> Acetyl phosphate. Acetyl-CoA + Orthophosphate <=> CoA + Acetyl phosphate (R00230, EC 2.3.1.8). Catalysed by phosphate acetyltransferase: pta (AB8B28_01350).

The pathway described above: Taurine and hypotaurine metabolism - Leptotrichia alba
KEGG pathway lala00430
Class: Metabolism > Metabolism of other amino acids

Modules complete in this genome
* Phosphate acetyltransferase-acetate kinase pathway, acetyl-CoA => acetate (M00579)
